# Exopolysaccharide biosynthesis - Tessaracoccus sp. T2.5-30
KEGG pathway tez00543
Organism: Tessaracoccus sp. T2.5-30 (Prokaryotes > Bacteria > Actinomycetota > Tessaracoccus)
Projected from a reference pathway through KEGG orthologs, so not all of it need apply to this organism.
Class: Metabolism > Glycan biosynthesis and metabolism

Genes
  BKM78_01385: undecaprenyl-phosphate alpha-N-acetylglucosaminyl 1-phosphate transferase [K02851; EC 2.7.8.33, 2.7.8.35]
  BKM78_04515: serine O-acetyltransferase [K00640; EC 2.3.1.30]
  BKM78_03865: glycosyl transferase family 2 [K16557; EC 2.4.-.-]
